Pyridoxal 5'-phosphate salvage in Siculibacillus lacustris

Class: Cofactor metabolism. Proteins placed by automatic annotation (unreviewed entries).

Sub-pathway: pyridoxal 5'-phosphate from pyridoxine 5'-phosphate
Step 1 of 1: pyridoxal 5'-phosphate synthase (EC 1.4.3.5). Genes: pdxH (EYW49_18170, A0A4Q9VHB9)
  pyridoxine 5'-phosphate + O2 = pyridoxal 5'-phosphate + H2O2 [RHEA:15149]
  pyridoxamine 5'-phosphate + O2 + H2O = pyridoxal 5'-phosphate + H2O2 + NH4(+) [RHEA:15817]
